glucosinolate biosynthesis from tetrahomomethionine in Paragemmobacter aquarius
Subsystem of Gemmobacter-aquarius (paromita98/RECONSTRUCTION-OF-GENOME-SCALE-METABOLIC-MODEL), a genome-scale metabolic model of Paragemmobacter aquarius. It holds 7 reactions and 2 genes.

- H2O + L-Cysteine → H+ + Pyruvate + NH3 + H2S in the cytosol. L-Cysteine hydrogen-sulfide-lyase (deaminating; pyruvate-forming) (EC 4.4.1.1, 4.2.1.15), encoded by NZ_CP028918_1_2382662_2381643 or NZ_CP028918_1_3195587_3194559.
- H2O + L-Cystine ⇌ Pyruvate + NH3 + Thiocysteine in the cytosol. L-Cystine L-Cysteine-lyase (deaminating) (EC 4.4.1.1, 4.2.1.15), encoded by NZ_CP028918_1_2382662_2381643 or NZ_CP028918_1_3195587_3194559.
- H2O + Cystathionine → Pyruvate + NH3 + Homocysteine in the cytosol. Cystathionine L-homocysteine-lyase (deaminating) (EC 4.4.1.13, 4.4.1.6, 4.4.1.8), no gene assigned.
- H2O + Selenocystathionine → Pyruvate + NH3 + Selenohomocysteine in the cytosol. Selenocystathionine L-homocysteine-lyase (deaminating) (EC 4.4.1.13, 4.4.1.6, 4.4.1.8), no gene assigned.
- H2O + H+ + S-Alkyl-L-cysteine → Pyruvate + NH3 + Alkyl thiol in the cytosol. S-Alkyl-L-cysteine alkylthiol-lyase (deaminating) (EC 4.4.1.13, 4.4.1.6, 4.4.1.8), no gene assigned.
- H2O + H+ + S-Aryl-L-cysteine → Pyruvate + NH3 + RSH in the cytosol. RS-CH2-CH(NH3+)COO- thiol-lyase (deaminating) (EC 4.4.1.13, 4.4.1.6, 4.4.1.8), no gene assigned.
- H2O + (2R)-2-azaniumyl-4-{[(2R)-2-azaniumyl-2-carboxylatoethyl]sulfanyl}butanoate → Pyruvate + NH3 + Homocysteine in the cytosol. L-cystathionine L-homocysteine-lyase (deaminating; pyruvate-forming) (EC 4.4.1.13, 4.4.1.6, 4.4.1.8), no gene assigned.